A KEGG organism pathway
Organism: Diachasma alloeum (Eukaryotes > Animals > Insects > Hymenoptera)
Projected from a reference pathway through KEGG orthologs, so not all of it need apply to this organism.

Interactions and regulation (reference wiring, genes placed by orthology)
107039659 [GNBP3] activates 107037205 [MODSP]/107037206 [MODSP].
107037052 [PGRP] group (107037052 [PGRP], 107044927 [PGRP], 107046576 [PGRP], 107047076 [PGRP]) activates 107037205 [MODSP]/107037206 [MODSP].
107037052 [PGRP] group binds 107045815 [GNBP1].
107045815 [GNBP1] activates 107037205 [MODSP]/107037206 [MODSP].
spz/spz5/107042336 [SPZ] activates Tl group (Tl, Toll-6, Tollo, Toll-7, 107044545 [TL], 107038319 [TL]).
Tl group activates Myd88.
tub binds Myd88 and pll.
pll activates 107044825 [NFKBIA] by phosphorylation.
107044825 [NFKBIA] binds Dl group (Dl, 107042771 [REL], 107042991 [REL], 107041168 [REL]).
slmb activates 107044825 [NFKBIA] by ubiquitination.
Dl group activates Def2/114841263 [DEF]/107041483 [DEF].
Duox/107045559 [DUOX] activates Hydrogen peroxide.
Mekk1 activates lic by phosphorylation.
lic activates 107043062 [P38] by phosphorylation.
107043062 [P38] activates Atf-2 by phosphorylation.
107046378 [PGRP-LC] activates Imd.
Imd activates 107039605 [MAP3K7].
107039605 [MAP3K7] activates 107035668 [MAP2K7] by phosphorylation.
107039605 [MAP3K7] binds Tab2.
107035668 [MAP2K7] activates bsk by phosphorylation.
eff binds Uev1A and Diap2.
Uev1A binds 107048444 [UBE2N].
Diap2 binds 107048444 [UBE2N].
Diap2 binds Imd and Dredd (ubiquitination).
Dredd activates Imd.
Dredd binds Fadd.
Fadd binds Imd.
IKKbeta activates Rel by phosphorylation.
casp inhibits Rel.

Genes
107039659: beta-1,3-glucan-binding protein 1 [K20692]
107045815: beta-1,3-glucan-binding protein [K20697]
107037052: peptidoglycan recognition protein [K01446]
107044927: uncharacterized protein LOC107044927 [K01446]
107046576: peptidoglycan-recognition protein SC2 [K01446]
107047076: peptidoglycan-recognition protein SD-like isoform X1 [K01446]
107037205: modular serine protease [K20674; EC 3.4.21.-]
107037206: modular serine protease [K20674; EC 3.4.21.-]
spz (107048917): uncharacterized protein LOC107048917 [K20694]
107042336: uncharacterized protein LOC107042336 isoform X1 [K20694]
spz5 (107040190): protein spaetzle 5 [K20694]
107044545: protein toll [K18809]
Tl (107040231): protein toll [K18809]
Toll-6 (107038644): toll-like receptor 6 [K18809]
Tollo (107041293): toll-like receptor Tollo [K18809]
Toll-7 (107046860): toll-like receptor 7 [K18809]
107038319: toll-like receptor Tollo [K18809]
Myd88 (107040853): myeloid differentiation primary response protein MyD88 [K04729]
tub (107035533): uncharacterized protein LOC107035533 [K04733; EC 2.7.11.1]
pll (107040655): serine/threonine-protein kinase pelle isoform X1 [K04730; EC 2.7.11.1]
107044825: NF-kappa-B inhibitor cactus [K04734]
Dl (107041939): embryonic polarity protein dorsal isoform X1 [K09254]
107042771: proto-oncogene c-Rel [K09254]
107042991: transcription factor p65 [K09254]
107041168: embryonic polarity protein dorsal [K09254]
slmb (107038705): beta-TrCP [K03362]
114841263: defensin-like [K20668]
107041483: sapecin [K20668]
Def2 (107041554): uncharacterized protein LOC107041554 isoform X1 [K20668]
107046573: LOW QUALITY PROTEIN: peptidoglycan-recognition protein LE-like [K24097]
107046378: peptidoglycan-recognition protein LC [K24075]
eff (107042443): ubiquitin-conjugating enzyme E2-17 kDa [K06689; EC 2.3.2.23]
Diap2 (107036657): baculoviral IAP repeat-containing protein 7 [K16060]
Uev1A (107039975): ubiquitin-conjugating enzyme E2 variant 2 isoform X1 [K10704]
107048444: ubiquitin-conjugating enzyme E2 N [K10580; EC 2.3.2.23]
Imd (107041803): protein immune deficiency [K20699]
Fadd (107045938): uncharacterized protein LOC107045938 isoform X1 [K02373]
Dredd (107048127): caspase-8 isoform X1 [K04398; EC 3.4.22.61]
107039605: mitogen-activated protein kinase kinase kinase 7 [K04427; EC 2.7.11.25]
Tab2 (107043720): TGF-beta-activated kinase 1 and MAP3K7-binding protein 3 isoform X1 [K04404]
Mekk1 (107045442): mitogen-activated protein kinase kinase kinase 4 isoform X1 [K04428; EC 2.7.11.25]
lic (107037658): dual specificity mitogen-activated protein kinase kinase 6 [K04432; EC 2.7.12.2]
107043062: mitogen-activated protein kinase p38b isoform X1 [K04441; EC 2.7.11.24]
Atf-2 (107048578): cyclic AMP-dependent transcription factor ATF-2 [K04450]
107045559: dual oxidase [K13411; EC 1.6.3.1, 1.11.1.-]
Duox (107039719): dual oxidase [K13411; EC 1.6.3.1, 1.11.1.-]
107035668: dual specificity mitogen-activated protein kinase kinase 7 isoform X1 [K04431; EC 2.7.12.2]
bsk (107038916): stress-activated protein kinase JNK [K04440; EC 2.7.11.24]
Jra (107036330): transcription factor AP-1 [K04448]
kay (107043662): transcription factor kayak isoform X1 [K09031]
IKKbeta (107039787): inhibitor of nuclear factor kappa-B kinase subunit beta [K07209; EC 2.7.11.10]
107044551: ankyrin-3 isoform X1 [K09255]
107038477: microtubule-associated protein futsch isoform X1 [K09255]
Rel (107045941): nuclear factor NF-kappa-B p100 subunit isoform X1 [K02580]
casp (107042162): FAS-associated factor 1 [K20703]

The pathway described above: Toll and Imd signaling pathway - Diachasma alloeum
KEGG pathway dam04624
Class: Organismal Systems > Immune system

Insects, such as Drosophila, have evolved complex mechanisms to combat microbial infection. TOLL and IMD pathways are responsible for the immune response that functions through the production of antimicrobial peptides (AMPs). The TOLL pathway mainly detects fungi, Gram-positive bacteria and virulence factors (proteases et al.). Activation of the TOLL pathway results in degradation of Cactus and localization of Dorsal and Dif to the nucleus. On the other hand, the IMD pathway responses to Gram-negative bacteria and leads to the activation of Relish. Dorsal, Dif and Relish induce the transcriptional up-regulation of AMPs in the nucleus.
